Organism: Oryza sativa ssp. indica
Source: MapMan bin assignment (PLAZA 5.0)

Genes assigned to this bin (1):
- OsR498G0306250100.01

MapMan bin: Protein homeostasis > ubiquitin-proteasome system > membrane-associated protein degradation > ER-associated protein degradation (ERAD) > substrate processing > E4 multiubiquitination enzyme (UFD2)
Identifier: 19.2.4.2.3.1
Parent bin: Protein homeostasis > ubiquitin-proteasome system > membrane-associated protein degradation > ER-associated protein degradation (ERAD) > substrate processing
